Amino acid metabolism > degradation > proline > proline dehydrogenase
Solanum tuberosum, MapMan bin assignment (PLAZA 5.0)

Identifier: 4.2.3.1
Parent bin: Amino acid metabolism > degradation > proline

Genes assigned to this bin (1):
- PGSC0003DMG400010050
